Organism: Allium sativum
Source: MapMan bin assignment (PLAZA 5.0)

Genes assigned to this bin (2):
- Asa4G04992
- Asa5G00742

MapMan bin: Photosynthesis > photophosphorylation > cyclic electron flow > PGR5-PGRL1 complex > component PGRL1
Identifier: 1.1.6.1.2
Parent bin: Photosynthesis > photophosphorylation > cyclic electron flow > PGR5-PGRL1 complex
